Arginine and proline metabolism - Metabacillus litoralis
KEGG pathway mlit00330
Organism: Metabacillus litoralis (Prokaryotes > Bacteria > Bacilli > Metabacillus)
Derived from the reference map by orthology, which does not show that the pathway is active here.
Class: Metabolism > Amino acid metabolism

Polyamine biosynthesis, arginine => agmatine => putrescine => spermidine (module M00133, complete in this genome):
(1) L-Arginine => Agmatine. L-Arginine <=> Agmatine + CO2 (R00566, EC 4.1.1.19). Catalysed by arginine decarboxylase: KDJ21_022020.
(2) Agmatine => Putrescine. Agmatine + H2O <=> Putrescine + Urea (R01157, EC 3.5.3.11). Catalysed by agmatinase: speB (KDJ21_006225), speB (KDJ21_006280), speB (KDJ21_010740).
(3) New starting compound: S-Adenosyl-L-methionine => S-Adenosylmethioninamine. S-Adenosyl-L-methionine + H+ <=> S-Adenosylmethioninamine + CO2 (R00178, EC 4.1.1.50). Catalysed by S-adenosylmethionine decarboxylase: speD (KDJ21_011910), speD (KDJ21_016040).
(4) S-Adenosylmethioninamine + Putrescine => Spermidine. S-Adenosylmethioninamine + Putrescine <=> 5'-Methylthioadenosine + Spermidine (R01920, EC 2.5.1.16). Catalysed by spermidine synthase: speE (KDJ21_006275).

Proline metabolism (module M00972, complete in this genome):
(1) L-Ornithine <=> L-Glutamate 5-semialdehyde. L-Ornithine + 2-Oxoglutarate <=> L-Glutamate 5-semialdehyde + L-Glutamate (R00667, EC 2.6.1.13). Catalysed by ornithine--oxo-acid transaminase: KDJ21_023545.
(2) L-Glutamate 5-semialdehyde <=> (S)-1-Pyrroline-5-carboxylate. L-Glutamate 5-semialdehyde <=> (S)-1-Pyrroline-5-carboxylate + H2O (R03314). Non-enzymatic.
(3) (S)-1-Pyrroline-5-carboxylate <=> L-Proline. L-Proline + NAD+ <=> (S)-1-Pyrroline-5-carboxylate + NADH + H+ (R01248, EC 1.5.1.2). Catalysed by pyrroline-5-carboxylate reductase: proC (KDJ21_014090), proC (KDJ21_015630), proC (KDJ21_023360). Alternatively: L-Proline + NADP+ <=> (S)-1-Pyrroline-5-carboxylate + NADPH + H+ (R01251, EC 1.5.1.2). Catalysed by pyrroline-5-carboxylate reductase: proC.
(4) L-Proline => (S)-1-Pyrroline-5-carboxylate. L-Proline + Quinone <=> (S)-1-Pyrroline-5-carboxylate + Hydroquinone (R01253, EC 1.5.5.2). Catalysed by proline dehydrogenase: KDJ21_009790, KDJ21_023965.

Proline biosynthesis, glutamate => proline (module M00015, complete in this genome):
(1) L-Glutamate => L-Glutamyl 5-phosphate. ATP + L-Glutamate <=> ADP + L-Glutamyl 5-phosphate (R00239, EC 2.7.2.11). Catalysed by glutamate 5-kinase: proB (KDJ21_023355), proB (KDJ21_024370).
(2) L-Glutamyl 5-phosphate => L-Glutamate 5-semialdehyde. L-Glutamate 5-semialdehyde + Orthophosphate + NADP+ <=> L-Glutamyl 5-phosphate + NADPH + H+ (R03313, EC 1.2.1.41). Catalysed by glutamate-5-semialdehyde dehydrogenase: KDJ21_023350, KDJ21_024365.
(3) L-Glutamate 5-semialdehyde <=> (S)-1-Pyrroline-5-carboxylate. L-Glutamate 5-semialdehyde <=> (S)-1-Pyrroline-5-carboxylate + H2O (R03314). Non-enzymatic.
(4) (S)-1-Pyrroline-5-carboxylate <=> L-Proline. Reaction R01251 (proC), as in step 3 of module M00972.

Further reactions:
- N4-Acetylaminobutanal => 4-Acetamidobutanoate. N4-Acetylaminobutanal + NAD+ + H2O <=> 4-Acetamidobutanoate + NADH + H+ (R05050, EC 1.2.1.3). Catalysed by aldehyde dehydrogenase (NAD+): KDJ21_009360, KDJ21_019820, KDJ21_025220.
- L-Glutamate 5-semialdehyde => L-Glutamate. L-Glutamate 5-semialdehyde + NADP+ + H2O <=> L-Glutamate + NADPH + H+ (R13148, EC 1.2.1.88). Catalysed by 1-pyrroline-5-carboxylate dehydrogenase: pruA (KDJ21_003145), pruA (KDJ21_023960).
- L-Arginine => L-Ornithine. L-Arginine + H2O <=> L-Ornithine + Urea (R00551, EC 3.5.3.1). Catalysed by arginase: rocF (KDJ21_023555).
- N(omega)-Hydroxyarginine => Nitric oxide. 2 N(omega)-Hydroxyarginine + Reduced flavodoxin + 2 Oxygen <=> 2 L-Citrulline + 2 Nitric oxide + Oxidized flavodoxin + 2 H2O (R11713, EC 1.14.14.47). Catalysed by nitric-oxide synthase, bacterial: KDJ21_002365.
- 4-Guanidinobutanamide => 4-Guanidinobutanoate. 4-Guanidinobutanamide + H2O <=> 4-Guanidinobutanoate + Ammonia (R03180, EC 3.5.1.4). Catalysed by amidase: KDJ21_000750, KDJ21_003090, KDJ21_009325, KDJ21_024470, KDJ21_025560.
- L-Arginine => N(omega)-Hydroxyarginine. 2 L-Arginine + 2 Reduced flavodoxin + 2 Oxygen <=> 2 N(omega)-Hydroxyarginine + 2 Oxidized flavodoxin + 2 H2O (R11712, EC 1.14.14.47). Catalysed by nitric-oxide synthase, bacterial: KDJ21_002365.
- Agmatine => N-Carbamoylputrescine. Agmatine + H2O <=> N-Carbamoylputrescine + Ammonia (R01416, EC 3.5.3.12). Catalysed by agmatine deiminase: aguA (KDJ21_025240).
- 4-Aminobutyraldehyde => 4-Aminobutanoate. 4-Aminobutyraldehyde + NADP+ + H2O <=> 4-Aminobutanoate + NADPH + H+ (R01986, EC 1.2.1.3). Catalysed by aldehyde dehydrogenase (NAD+): KDJ21_009360, KDJ21_019820, KDJ21_025220.
- 4-Aminobutyraldehyde => 4-Aminobutanoate. 4-Aminobutyraldehyde + NAD+ + H2O <=> 4-Aminobutanoate + NADH + H+ (R02549, EC 1.2.1.3). Catalysed by aldehyde dehydrogenase (NAD+): KDJ21_009360, KDJ21_019820, KDJ21_025220.
- L-Glutamate 5-semialdehyde => L-Glutamate. L-Glutamate 5-semialdehyde + NAD+ + H2O <=> L-Glutamate + NADH + H+ (R00245, EC 1.2.1.88). Catalysed by 1-pyrroline-5-carboxylate dehydrogenase: pruA.
- (S)-1-Pyrroline-5-carboxylate => L-Glutamate. (S)-1-Pyrroline-5-carboxylate + NAD+ + 2 H2O <=> L-Glutamate + NADH + H+ (R00707, EC 1.2.1.88). Catalysed by 1-pyrroline-5-carboxylate dehydrogenase: pruA.
- L-Proline => Hydroxyproline. L-Proline + 2-Oxoglutarate + Oxygen <=> Hydroxyproline + Succinate + CO2 (R01252, EC 1.14.11.2). Catalysed by prolyl 4-hydroxylase: KDJ21_009265.
- L-1-Pyrroline-3-hydroxy-5-carboxylate => Hydroxyproline. Hydroxyproline + NAD+ <=> L-1-Pyrroline-3-hydroxy-5-carboxylate + NADH + H+ (R03291, EC 1.5.1.2). Catalysed by pyrroline-5-carboxylate reductase: proC.
- L-1-Pyrroline-3-hydroxy-5-carboxylate => Hydroxyproline. Hydroxyproline + NADP+ <=> L-1-Pyrroline-3-hydroxy-5-carboxylate + NADPH + H+ (R03293, EC 1.5.1.2). Catalysed by pyrroline-5-carboxylate reductase: proC.
- L-4-Hydroxyglutamate semialdehyde => L-erythro-4-Hydroxyglutamate. L-erythro-4-Hydroxyglutamate + NADH + H+ <=> L-4-Hydroxyglutamate semialdehyde + NAD+ + H2O (R05051, EC 1.2.1.88). Catalysed by 1-pyrroline-5-carboxylate dehydrogenase: pruA.
- L-1-Pyrroline-3-hydroxy-5-carboxylate => L-erythro-4-Hydroxyglutamate. L-1-Pyrroline-3-hydroxy-5-carboxylate + NAD+ + 2 H2O <=> L-erythro-4-Hydroxyglutamate + NADH + H+ (R04444, EC 1.2.1.88). Catalysed by 1-pyrroline-5-carboxylate dehydrogenase: pruA.
- L-1-Pyrroline-3-hydroxy-5-carboxylate => L-erythro-4-Hydroxyglutamate. L-1-Pyrroline-3-hydroxy-5-carboxylate + NADP+ + 2 H2O <=> L-erythro-4-Hydroxyglutamate + NADPH + H+ (R04445, EC 1.2.1.88). Catalysed by 1-pyrroline-5-carboxylate dehydrogenase: pruA.

Modules complete in this genome:
- Polyamine biosynthesis, arginine => agmatine => putrescine => spermidine (M00133)
- Proline biosynthesis, glutamate => proline (M00015)
- Proline degradation, proline => glutamate (M00970)
- Proline metabolism (M00972)
